Protein homeostasis > proteolysis > protease inhibitor activities
Asparagus officinalis, MapMan bin assignment (PLAZA 5.0)

Identifier: 19.4.6
Parent bin: Protein homeostasis > proteolysis
Child terms with annotated genes: Protein homeostasis > proteolysis > protease inhibitor activities > Serpin protease inhibitor (8); Protein homeostasis > proteolysis > protease inhibitor activities > Bowman-Birk protease inhibitor (2); Protein homeostasis > proteolysis > protease inhibitor activities > PR6 protease inhibitor (4); Protein homeostasis > proteolysis > protease inhibitor activities > Cystatin protease inhibitor (7)

Protein homeostasis > proteolysis > protease inhibitor activities > Serpin protease inhibitor (8):
- evm.TU.AsparagusV1_04.905.V1.1
- evm.TU.AsparagusV1_08.1267.V1.1
- evm.TU.AsparagusV1_04.939.V1.1
- evm.TU.AsparagusV1_04.2136.V1.1
- evm.TU.AsparagusV1_03.2186.V1.1
- evm.TU.AsparagusV1_04.904.V1.1
- evm.TU.AsparagusV1_04.3423.V1.1
- evm.TU.AsparagusV1_07.3046.V1.1

Protein homeostasis > proteolysis > protease inhibitor activities > Bowman-Birk protease inhibitor (2):
- evm.TU.AsparagusV1_07.121.V1.1
- evm.TU.AsparagusV1_07.122.V1.1

Protein homeostasis > proteolysis > protease inhibitor activities > PR6 protease inhibitor (4):
evm.TU.AsparagusV1_02.109.V1.1, evm.TU.AsparagusV1_05.474.V1.1, evm.TU.AsparagusV1_07.2360.V1.1, evm.TU.AsparagusV1_08.868.V1.1

Protein homeostasis > proteolysis > protease inhibitor activities > Cystatin protease inhibitor (7):
- evm.TU.AsparagusV1_03.2602.V1.1
- evm.TU.AsparagusV1_05.50.V1.1
- evm.TU.AsparagusV1_07.1767.V1.1
- evm.TU.AsparagusV1_08.1045.V1.1
- evm.TU.AsparagusV1_08.1046.V1.1
- evm.TU.AsparagusV1_08.1047.V1.1
- evm.TU.AsparagusV1_08.1048.V1.1
